Cell wall organisation > callose > callose synthase
Amborella trichopoda, MapMan bin assignment (PLAZA 5.0)

Identifier: 21.7.1
Parent bin: Cell wall organisation > callose

Genes assigned to this bin (7):
ATR0057G083, ATR0184G033, ATR0568G101, ATR0585G147, ATR0730G113, ATR0807G012, ATR0807G055
